EMBL GEMs Marinococcus halotolerans DSM 16375: 1 2 Propanediol Catabolism
Organism: Marinococcus halotolerans DSM 16375
3 reactions and 1 gene.
The model file names no subsystems; reactions are grouped by the subsystem or pathway that their identifiers have in BiGG, VMH, KEGG or MetaCyc, so a group may be only a fragment of its pathway.

reaction | equation | compartment | EC | gene rule | PMID
12PPDRDH: R Propane 1 2 diol dehydratase | (R)-Propane-1,2-diol -> H2O + Propanal | cytosol | - | - | -
ALCD3ir: Alcohol dehydrogenase Propanal | H+ + NADH + Propanal <-> NAD+ + 1-Propanol | cytosol | 1.1.1.202 | - | -
MMSAD2: Methylmalonate-semialdehyde dehydrogenase (propanol) | CoA + NAD+ + Propanal <-> H+ + NADH + Propanoyl-CoA | cytosol | 1.2.1.87 | WP_022793990.1 | -